# Cellular respiration > glycolysis > cytosolic glycolysis > triose-phosphate isomerase

Organism: Triticum dicoccoides
Source: MapMan bin assignment (PLAZA 5.0)

Genes assigned to this bin (3):
- LOC119269545 (triosephosphate isomerase, cytosolic-like)
- TRIDC3AG008640
- TRIDC3BG011880

Identifier: 2.1.1.3
Parent bin: Cellular respiration > glycolysis > cytosolic glycolysis
